# Protein modification > phosphorylation > CAMK protein kinase superfamily > SNF1-related protein kinase (SnRK3)

Organism: Oryza sativa Kitaake
Source: MapMan bin assignment (PLAZA 5.0)

Genes assigned to this bin (31):
- OsKitaake07g034500
- OsKitaake06g208200
- OsKitaake08g167401
- OsKitaake01g075300
- OsKitaake05g070700
- OsKitaake03g022700
- OsKitaake01g332700
- OsKitaake09g100700
- OsKitaake03g172000
- OsKitaake05g205500
- OsKitaake05g026800
- OsKitaake07g243900
- OsKitaake01g383600
- OsKitaake08g167200
- OsKitaake01g197500
- OsKitaake12g024600
- OsKitaake12g010200
- OsKitaake11g006500
- OsKitaake09g100800
- OsKitaake11g020300
- OsKitaake07g273800
- OsKitaake02g048600
- OsKitaake05g225400
- OsKitaake03g158200
- OsKitaake12g202600
- OsKitaake07g279200
- OsKitaake01g075500
- OsKitaake01g332600
- OsKitaake02g061300
- OsKitaake05g119600
- OsKitaake01g133200

Identifier: 18.4.5.3
Parent bin: Protein modification > phosphorylation > CAMK protein kinase superfamily
